D-myo-inositol (1,4,5)-trisphosphate biosynthesis in Fragilariopsis cylindrus
Subsystem of 16bestgem Fragilariopsis cylindrus, a genome-scale metabolic model of Fragilariopsis cylindrus. It holds 4 reactions and 29 genes.

1. CDP-diacylglycerol--inositol 3-phosphatidyltransferase
   a CDP-diacylglycerol + myo-inositol -> a 1-phosphatidyl-1D-myo-inositol + CMP + H+  (cytosol)
   Genes: FRACYDRAFT_212958

2. 1-phosphatidylinositol 4-kinase
   a 1-phosphatidyl-1D-myo-inositol + ATP -> ADP + H+ + a 1-phosphatidyl-1D-myo-inositol 4-phosphate  (cytosol)
   Genes: (FRACYDRAFT_167139) or (FRACYDRAFT_226382) or (FRACYDRAFT_183104) or (FRACYDRAFT_159684) or (FRACYDRAFT_267154) or (FRACYDRAFT_149073) or (FRACYDRAFT_160983) or (FRACYDRAFT_137507 and FRACYDRAFT_206397 and FRACYDRAFT_181250)

3. 1-phosphatidylinositol-4-phosphate 5-kinase
   a 1-phosphatidyl-1D-myo-inositol 4-phosphate + ATP -> a 1-phosphatidyl-1D-myo-inositol 4,5-bisphosphate + ADP + H+  (cytosol)
   Genes: (FRACYDRAFT_269061) or (FRACYDRAFT_178897) or (FRACYDRAFT_138893) or (FRACYDRAFT_149903) or (FRACYDRAFT_167010) or (FRACYDRAFT_193710) or (FRACYDRAFT_188893) or (FRACYDRAFT_164027) or (FRACYDRAFT_267710 and FRACYDRAFT_180955 and FRACYDRAFT_159229 and FRACYDRAFT_143959) or (FRACYDRAFT_260484 and FRACYDRAFT_236890)

4. 1-phosphatidyl-1D-myo-inositol-4,5-bisphosphate inositoltrisphosphohydrolase
   a 1-phosphatidyl-1D-myo-inositol 4,5-bisphosphate + H2O -> a 1,2-diacyl-sn-glycerol + D-myo-inositol (1,4,5)-trisphosphate + H+  (cytosol)
   Genes: (FRACYDRAFT_186252 and FRACYDRAFT_203452 and FRACYDRAFT_193320) or (FRACYDRAFT_267066) or (FRACYDRAFT_186252) or (FRACYDRAFT_193320)